1307443.5 (emmamglass/ProbioticsAndWomensHealth): fatty acid beta-oxidation II (peroxisome)
Organism: Fusobacterium hwasookii ChDC F206
3 reactions and 3 genes.
The model file names no subsystems; reactions are grouped by the subsystem or pathway that their identifiers have in BiGG, VMH, KEGG or MetaCyc, so a group may be only a fragment of its pathway.
The model names genes by KEGG entries, such as fhw:RN87_07185. These are probably homologs, not this organism's own genes.

reaction | equation | compartment | EC | gene rule | PMID
Acyl-Coa Oxidase | Hexanoyl-CoA + O2 -> H2O2 + (2E)-Hexenoyl-CoA | cytosol | 1.3.3.6 | fhw:RN87_07185 or fnu:FN1424 or psyt:DSAG12_01122 | -
Acyl-Coa Oxidase | Myristoyl-CoA + O2 -> (2E)-Tetradecenoyl-CoA + H2O2 | cytosol | 1.3.3.6 | psyt:DSAG12_01122 | -
Acyl-Coa Oxidase | O2 + Palmitoyl-CoA -> (2E)-Hexadecenoyl-CoA + H2O2 | cytosol | 1.3.3.6 | psyt:DSAG12_01122 | -